A KEGG organism pathway
Organism: Archangium violaceum (Prokaryotes > Bacteria > Myxococcota > Archangium)
Projected from a reference pathway through KEGG orthologs, so not all of it need apply to this organism.

## Reaction sequence 1
1. UDP => dUDP. dUDP + Thioredoxin disulfide + H2O <=> Thioredoxin + UDP (R02018, EC 1.17.4.1). Catalysed by ribonucleoside-diphosphate reductase alpha chain: JQX13_02235, JQX13_48420; ribonucleoside-diphosphate reductase beta chain: JQX13_02240.
2. dUDP <=> dUTP. ATP + dUDP <=> ADP + dUTP (R02331, EC 2.7.4.6). Catalysed by nucleoside-diphosphate kinase: ndk (JQX13_39425).
3. dUTP => dUMP. dUTP + H2O <=> dUMP + Diphosphate (R02100, EC 3.6.1.23). Catalysed by dUTP diphosphatase: dut (JQX13_28775).
4. dUMP => dTMP. dUMP + 5,10-Methylenetetrahydrofolate <=> Dihydrofolate + dTMP (R02101, EC 2.1.1.45). Catalysed by thymidylate synthase: JQX13_08090, JQX13_25605.
5. dTMP => dTDP. ATP + dTMP <=> ADP + dTDP (R02094, EC 2.7.4.9). Catalysed by dTMP kinase: tmk (JQX13_18010), tmk (JQX13_31805), tmk (JQX13_37890).
6. dTDP <=> dTTP. ATP + dTDP <=> ADP + dTTP (R02093, EC 2.7.4.6). Catalysed by nucleoside-diphosphate kinase: ndk.

## Reaction sequence 2
1. UMP <=> UDP. ATP + UMP <=> ADP + UDP (R00158, EC 2.7.4.22). Catalysed by uridylate kinase: JQX13_51000.
2. UDP <=> UTP. ATP + UDP <=> ADP + UTP (R00156, EC 2.7.4.6). Catalysed by nucleoside-diphosphate kinase: ndk.
3. UTP => CTP. ATP + UTP + Ammonia <=> ADP + Orthophosphate + CTP (R00571, EC 6.3.4.2). Catalysed by CTP synthase: JQX13_23800. Alternatively: ATP + UTP + L-Glutamine + H2O <=> ADP + Orthophosphate + CTP + L-Glutamate (R00573, EC 6.3.4.2). Catalysed by CTP synthase: JQX13_23800.
4. CTP <=> CDP. ATP + CDP <=> ADP + CTP (R00570, EC 2.7.4.6). Catalysed by nucleoside-diphosphate kinase: ndk.

## Reaction sequence 3
1. ADP => dADP. dADP + Thioredoxin disulfide + H2O <=> Thioredoxin + ADP (R02017, EC 1.17.4.1). Catalysed by ribonucleoside-diphosphate reductase alpha chain: JQX13_02235, JQX13_48420; ribonucleoside-diphosphate reductase beta chain: JQX13_02240.
2. dADP => dATP. ATP + dADP <=> ADP + dATP (R01137, EC 2.7.4.6). Catalysed by nucleoside-diphosphate kinase: ndk.
3. New starting compound: GDP => dGDP. dGDP + Thioredoxin disulfide + H2O <=> GDP + Thioredoxin (R02019, EC 1.17.4.1). Catalysed by ribonucleoside-diphosphate reductase alpha chain: JQX13_02235, JQX13_48420; ribonucleoside-diphosphate reductase beta chain: JQX13_02240.
4. dGDP => dGTP. ATP + dGDP <=> ADP + dGTP (R01857, EC 2.7.4.6). Catalysed by nucleoside-diphosphate kinase: ndk.
5. New starting compound: CDP => dCDP. dCDP + Thioredoxin disulfide + H2O <=> Thioredoxin + CDP (R02024, EC 1.17.4.1). Catalysed by ribonucleoside-diphosphate reductase alpha chain: JQX13_02235, JQX13_48420; ribonucleoside-diphosphate reductase beta chain: JQX13_02240.
6. dCDP <=> dCTP. ATP + dCDP <=> ADP + dCTP (R02326, EC 2.7.4.6). Catalysed by nucleoside-diphosphate kinase: ndk.
7. New starting compound: UDP => dUDP. Reaction R02018 (JQX13_02235, JQX13_48420, JQX13_02240), as in step 1 of reaction sequence 1.
8. dUDP <=> dUTP. Reaction R02331 (ndk), as in step 2 of reaction sequence 1.

## Reaction sequence 4
1. L-Glutamine => Carbamoyl phosphate. 2 ATP + L-Glutamine + HCO3- + H2O <=> 2 ADP + Orthophosphate + L-Glutamate + Carbamoyl phosphate (R00575, EC 6.3.5.5). Catalysed by carbamoyl-phosphate synthase large subunit: carB (JQX13_43420); carbamoyl-phosphate synthase small subunit: carA (JQX13_39275).
2. Carbamoyl phosphate => N-Carbamoyl-L-aspartate. Carbamoyl phosphate + L-Aspartate <=> Orthophosphate + N-Carbamoyl-L-aspartate (R01397, EC 2.1.3.2). Catalysed by aspartate carbamoyltransferase catalytic subunit: JQX13_39265.
3. N-Carbamoyl-L-aspartate <=> (S)-Dihydroorotate. (S)-Dihydroorotate + H2O <=> N-Carbamoyl-L-aspartate (R01993, EC 3.5.2.3). Catalysed by dihydroorotase: JQX13_39270.
4. (S)-Dihydroorotate <=> Orotate. (S)-Dihydroorotate + Quinone <=> Orotate + Hydroquinone (R01868, EC 1.3.5.2). Catalysed by dihydroorotate dehydrogenase: JQX13_47855.
5. Orotate + 5-Phospho-alpha-D-ribose 1-diphosphate <=> Orotidine 5'-phosphate. Orotidine 5'-phosphate + Diphosphate <=> Orotate + 5-Phospho-alpha-D-ribose 1-diphosphate (R01870, EC 2.4.2.10). Catalysed by orotate phosphoribosyltransferase: pyrE (JQX13_35440).
6. Orotidine 5'-phosphate => UMP. Orotidine 5'-phosphate <=> UMP + CO2 (R00965, EC 4.1.1.23). Catalysed by orotidine-5'-phosphate decarboxylase: pyrF (JQX13_33565).

## Further reactions
  3-Oxopropanoate => 3-Hydroxypropanoate. 3-Hydroxypropanoate + NADP+ <=> 3-Oxopropanoate + NADPH + H+ (R09289, EC 1.1.1.-). Catalysed by 3-hydroxypropanoate dehydrogenase: JQX13_08340, JQX13_13620; 3-hydroxy acid dehydrogenase / malonic semialdehyde reductase: JQX13_12260.
  Uracil => UMP. UMP + Diphosphate <=> Uracil + 5-Phospho-alpha-D-ribose 1-diphosphate (R00966, EC 2.4.2.9). Catalysed by uracil phosphoribosyltransferase: upp (JQX13_18795), upp (JQX13_29140), JQX13_33015.
  UMP => Uridine. UMP + H2O <=> Uridine + Orthophosphate (R00963, EC 3.1.3.5). Catalysed by 5'-nucleotidase: JQX13_05385, JQX13_29435, JQX13_50910; 5'/3'-nucleotidase: surE (JQX13_08075), surE (JQX13_36165); 5'-nucleotidase / UDP-sugar diphosphatase: JQX13_37090, JQX13_44610, JQX13_49785, JQX13_51100.
  Uridine => UMP. ATP + Uridine <=> ADP + UMP (R00964, EC 2.7.1.48). Catalysed by uridine kinase: udk (JQX13_44385).
  Uracil <=> Pseudouridine 5'-phosphate. Uracil + D-Ribose 5-phosphate <=> Pseudouridine 5'-phosphate + H2O (R01055, EC 4.2.1.70). Catalysed by pseudouridylate synthase: JQX13_29165, JQX13_37730.
  Uridine => UMP. UTP + Uridine <=> UDP + UMP (R00967). Catalysed by uridine kinase: udk.
  Uridine => UMP. GTP + Uridine <=> GDP + UMP (R00968, EC 2.7.1.48). Catalysed by uridine kinase: udk.
  Uridine => UMP. ITP + Uridine <=> IDP + UMP (R00970). Catalysed by uridine kinase: udk.
  Uridine <=> Uracil. Uridine + Orthophosphate <=> Uracil + alpha-D-Ribose 1-phosphate (R01876, EC 2.4.2.2). Catalysed by pyrimidine-nucleoside phosphorylase: JQX13_27680.
  Uridine => UMP. dGTP + Uridine <=> dGDP + UMP (R01880). Catalysed by uridine kinase: udk.
  Uridine => UMP. dTTP + Uridine <=> dTDP + UMP (R02097). Catalysed by uridine kinase: udk.
  Uridine => UMP. dCTP + Uridine <=> dCDP + UMP (R02327). Catalysed by uridine kinase: udk.
  Uridine => UMP. dUTP + Uridine <=> dUDP + UMP (R02332). Catalysed by uridine kinase: udk.
  dUMP => dUDP. ATP + dUMP <=> ADP + dUDP (R02098, EC 2.7.4.9). Catalysed by dTMP kinase: tmk.
  dUMP => Deoxyuridine. dUMP + H2O <=> Deoxyuridine + Orthophosphate (R02102, EC 3.1.3.5). Catalysed by 5'-nucleotidase: JQX13_05385, JQX13_29435, JQX13_50910; 5'/3'-nucleotidase: surE; 5'-nucleotidase / UDP-sugar diphosphatase: JQX13_37090, JQX13_44610, JQX13_49785, JQX13_51100.
  Deoxyuridine => dUMP. ATP + Deoxyuridine <=> ADP + dUMP (R02099, EC 2.7.1.21). Catalysed by thymidine kinase: JQX13_33010.
  Deoxyuridine <=> Uracil. Deoxyuridine + Orthophosphate <=> Uracil + 2-Deoxy-D-ribose 1-phosphate (R02484, EC 2.4.2.2). Catalysed by pyrimidine-nucleoside phosphorylase: JQX13_27680.
  dTMP => Thymidine. dTMP + H2O <=> Thymidine + Orthophosphate (R01569, EC 3.1.3.5). Catalysed by 5'-nucleotidase: JQX13_05385, JQX13_29435, JQX13_50910; 5'/3'-nucleotidase: surE; 5'-nucleotidase / UDP-sugar diphosphatase: JQX13_37090, JQX13_44610, JQX13_49785, JQX13_51100.
  Thymidine => dTMP. ATP + Thymidine <=> ADP + dTMP (R01567, EC 2.7.1.21). Catalysed by thymidine kinase: JQX13_33010.
  Thymidine <=> Thymine + 2-Deoxy-D-ribose 1-phosphate. Thymidine + Orthophosphate <=> Thymine + 2-Deoxy-D-ribose 1-phosphate (R01570, EC 2.4.2.2). Catalysed by pyrimidine-nucleoside phosphorylase: JQX13_27680.
  dTTP => dTMP. dTTP + H2O <=> dTMP + Diphosphate (R11323, EC 3.6.1.9, 3.6.1.-). Catalysed by nucleoside triphosphate diphosphatase: mazG (JQX13_34835); nucleoside triphosphate pyrophosphatase: maf (JQX13_49900).
  UTP => UMP. UTP + H2O <=> UMP + Diphosphate (R00662, EC 3.6.1.9, 3.6.1.-). Catalysed by nucleoside triphosphate diphosphatase: mazG; nucleoside triphosphate pyrophosphatase: maf.
  CTP => CMP. CTP + H2O <=> CMP + Diphosphate (R00515, EC 3.6.1.9, 3.6.1.-). Catalysed by nucleoside triphosphate diphosphatase: mazG; nucleoside triphosphate pyrophosphatase: maf.
  Cytosine <=> Cytidine. Cytidine + Orthophosphate <=> Cytosine + alpha-D-Ribose 1-phosphate (R02296, EC 2.4.2.2). Catalysed by pyrimidine-nucleoside phosphorylase: JQX13_27680.
  Cytidine => CMP. ATP + Cytidine <=> ADP + CMP (R00513, EC 2.7.1.48). Catalysed by uridine kinase: udk.
  CMP => Cytidine. CMP + H2O <=> Cytidine + Orthophosphate (R00511, EC 3.1.3.5). Catalysed by 5'-nucleotidase: JQX13_05385, JQX13_29435, JQX13_50910; 5'/3'-nucleotidase: surE; 5'-nucleotidase / UDP-sugar diphosphatase: JQX13_37090, JQX13_44610, JQX13_49785, JQX13_51100.
  Cytidine => CMP. UTP + Cytidine <=> UDP + CMP (R00516). Catalysed by uridine kinase: udk.
  CMP <=> CDP. ATP + CMP <=> ADP + CDP (R00512, EC 2.7.4.25). Catalysed by CMP/dCMP kinase: JQX13_43890.
  dCMP => dUMP. dCMP + H2O <=> dUMP + Ammonia (R01663, EC 3.5.4.12). Catalysed by dCMP deaminase: JQX13_43930.
  dCMP => Deoxycytidine. dCMP + H2O <=> Deoxycytidine + Orthophosphate (R01664, EC 3.1.3.5). Catalysed by 5'-nucleotidase: JQX13_05385, JQX13_29435, JQX13_50910; 5'/3'-nucleotidase: surE; 5'-nucleotidase / UDP-sugar diphosphatase: JQX13_37090, JQX13_44610, JQX13_49785, JQX13_51100.
  Deoxycytidine => dCMP. ATP + Deoxycytidine <=> ADP + dCMP (R01666, EC 2.7.1.74). Catalysed by deoxyadenosine/deoxycytidine kinase: JQX13_31855, JQX13_37710.
  dCMP <=> dCDP. ATP + dCMP <=> ADP + dCDP (R01665, EC 2.7.4.25). Catalysed by CMP/dCMP kinase: JQX13_43890.
  2'-Deoxy-5-hydroxymethylcytidine-5'-diphosphate => 2'-Deoxy-5-hydroxymethylcytidine-5'-triphosphate. 2'-Deoxy-5-hydroxymethylcytidine-5'-diphosphate + ATP <=> 2'-Deoxy-5-hydroxymethylcytidine-5'-triphosphate + ADP (R00139, EC 2.7.4.6). Catalysed by nucleoside-diphosphate kinase: ndk.
  Deoxycytidine => Deoxyuridine. Deoxycytidine + H2O <=> Deoxyuridine + Ammonia (R02485, EC 3.5.4.5). Catalysed by cytidine deaminase: JQX13_27700.
  Cytidine => CMP. GTP + Cytidine <=> GDP + CMP (R00517, EC 2.7.1.48). Catalysed by uridine kinase: udk.
  Cytidine => CMP. dATP + Cytidine <=> dADP + CMP (R01548). Catalysed by uridine kinase: udk.
  Cytidine => Uridine. Cytidine + H2O <=> Uridine + Ammonia (R01878, EC 3.5.4.5). Catalysed by cytidine deaminase: JQX13_27700.
  Cytidine => CMP. dGTP + Cytidine <=> dGDP + CMP (R02091). Catalysed by uridine kinase: udk.
  Cytidine => CMP. dCTP + Cytidine <=> dCDP + CMP (R02371). Catalysed by uridine kinase: udk.
  Cytidine => CMP. dUTP + Cytidine <=> dUDP + CMP (R02372). Catalysed by uridine kinase: udk.
  2',3'-Cyclic UMP => 3'-UMP. 2',3'-Cyclic UMP + H2O <=> 3'-UMP (R03538, EC 3.1.4.16). Catalysed by 2',3'-cyclic-nucleotide 2'-phosphodiesterase: JQX13_48160.
  3'-UMP => Uridine. 3'-UMP + H2O <=> Uridine + Orthophosphate (R01877, EC 3.1.3.6). Catalysed by 5'/3'-nucleotidase: surE.
  2',3'-Cyclic CMP => 3'-CMP. 2',3'-Cyclic CMP + H2O <=> 3'-CMP (R03929, EC 3.1.4.16). Catalysed by 2',3'-cyclic-nucleotide 2'-phosphodiesterase: JQX13_48160.
  3'-CMP => Cytidine. 3'-CMP + H2O <=> Cytidine + Orthophosphate (R02370, EC 3.1.3.6). Catalysed by 5'/3'-nucleotidase: surE.

The pathway described above: Pyrimidine metabolism - Archangium violaceum
KEGG pathway avm00240
Class: Metabolism > Nucleotide metabolism

## Modules complete in this genome
  Pyrimidine ribonucleotide biosynthesis, UMP => UDP/UTP,CDP/CTP (M00052)
  Deoxyribonucleotide biosynthesis, ADP/GDP/CDP/UDP => dATP/dGTP/dCTP/dUTP (M00053)
  Pyrimidine deoxyribonucleotide biosynthesis, UDP => dTTP (M00938)
